A KEGG organism pathway
Organism: Sphingopyxis macrogoltabida 203 (Prokaryotes > Bacteria > Alphaproteobacteria > Sphingopyxis)
The steps and any description are KEGG's general ones. This genome's genes are matched to them by orthology.

## Genes
LH19_09995: aspartate racemase [K01779; EC 5.1.1.13]

Name of this pathway: Nonribosomal peptide structures - Sphingopyxis macrogoltabida 203
KEGG pathway smaz01054
Class: Metabolism > Metabolism of terpenoids and polyketides
